Organism: Paenibacillus sabinae T27. Proteins placed by automatic annotation (unreviewed entries).

Member: N-acetylglucosaminyldiphosphoundecaprenol N-acetyl-beta-D-mannosaminyltransferase (EC 2.4.1.187). Genes: PSAB_22410 (X5A6F3)
  UDP-N-acetyl-alpha-D-mannosamine + N-acetyl-alpha-D-glucosaminyl-di-trans,octa-cis-undecaprenyl diphosphate = N-acetyl-beta-D-mannosaminyl-(1->4)-N-acetyl-alpha-D-glucosaminyl di-trans,octa-cis-undecaprenyl diphosphate + UDP + H(+) [RHEA:16053]

Pathway: teichoic acid biosynthesis (cell wall biogenesis) in Paenibacillus sabinae T27.
